Pyruvate oxidation in Streptacidiphilus P02-A3a

Genome GCF_014084105.1 (Actinomycetota); 8 of 10 orthologous groups present.

- AcoB, Pyruvate/2-oxoglutarate/acetoin dehydrogenase complex, dehydrogenase (E1) component, beta subunit (COG0022; EC 1.2.4.1): GXP74_RS00215 (WP_182449392.1, 336 aa), GXP74_RS15475 (WP_182452057.1, 320 aa), GXP74_RS18095 (WP_182452479.1, 327 aa), GXP74_RS39140 (WP_182455919.1, 327 aa)
  N(6)-[(R)-lipoyl]-L-lysyl-[protein] + pyruvate + H(+) = N(6)-[(R)-S(8)-acetyldihydrolipoyl]-L-lysyl-[protein] + CO2
- AceF, Pyruvate/2-oxoglutarate dehydrogenase complex, dihydrolipoamide acyltransferase (E2) component (COG0508; EC 2.3.1.12): GXP74_RS00210 (WP_182449391.1, 448 aa), GXP74_RS09815 (WP_182451106.1, 610 aa), GXP74_RS18100 (WP_182452480.1, 363 aa), GXP74_RS28435 (WP_182454092.1, 286 aa), GXP74_RS34345 (WP_182455146.1, 1290 aa), GXP74_RS39145 (WP_182455920.1, 482 aa)
  N(6)-[(R)-dihydrolipoyl]-L-lysyl-[protein] + acetyl-CoA = N(6)-[(R)-S(8)-acetyldihydrolipoyl]-L-lysyl-[protein] + CoA
- PorA, Pyruvate:ferredoxin oxidoreductase or related 2-oxoacid:ferredoxin oxidoreductase, alpha subunit (COG0674; EC 1.2.7.1): GXP74_RS04275 (WP_182450080.1, 634 aa), GXP74_RS26435 (WP_182453734.1, 632 aa)
  2 oxidized [2Fe-2S]-[ferredoxin] + pyruvate + CoA = 2 reduced [2Fe-2S]-[ferredoxin] + acetyl-CoA + CO2 + H(+)
- PorB, Pyruvate:ferredoxin oxidoreductase or related 2-oxoacid:ferredoxin oxidoreductase, beta subunit (COG1013; EC 1.2.7.1): GXP74_RS04280 (WP_182450081.1, 352 aa), GXP74_RS26440 (WP_182453735.1, 353 aa)
  2 oxidized [2Fe-2S]-[ferredoxin] + pyruvate + CoA = 2 reduced [2Fe-2S]-[ferredoxin] + acetyl-CoA + CO2 + H(+)
- PorG, Pyruvate:ferredoxin oxidoreductase or related 2-oxoacid:ferredoxin oxidoreductase, gamma subunit (COG1014; EC 1.2.7.1): GXP74_RS04275 (WP_182450080.1, 634 aa), GXP74_RS26435 (WP_182453734.1, 632 aa)
  2 oxidized [2Fe-2S]-[ferredoxin] + pyruvate + CoA = 2 reduced [2Fe-2S]-[ferredoxin] + acetyl-CoA + CO2 + H(+)
- AcoA, TPP-dependent pyruvate or acetoin dehydrogenase subunit alpha (COG1071; EC 1.2.4.1): GXP74_RS00220 (WP_182449393.1, 381 aa), GXP74_RS15480 (WP_225447962.1, 330 aa), GXP74_RS18090 (WP_182452478.1, 304 aa), GXP74_RS39135 (WP_225448504.1, 385 aa)
  N(6)-[(R)-lipoyl]-L-lysyl-[protein] + pyruvate + H(+) = N(6)-[(R)-S(8)-acetyldihydrolipoyl]-L-lysyl-[protein] + CO2
- AceE, Pyruvate dehydrogenase complex, dehydrogenase (E1) component (COG2609; EC 1.2.4.1): GXP74_RS08510 (WP_182450784.1, 916 aa)
  N(6)-[(R)-lipoyl]-L-lysyl-[protein] + pyruvate + H(+) = N(6)-[(R)-S(8)-acetyldihydrolipoyl]-L-lysyl-[protein] + CO2
- PDC1, TPP-dependent 2-oxoacid decarboxylase, includes indolepyruvate decarboxylase (COG3961; EC 4.1.1.1): GXP74_RS16855 (WP_182452292.1, 596 aa)
  a 2-oxocarboxylate + H(+) = an aldehyde + CO2
Not found in this genome: PorD (COG1144), PflD (COG1882)
